L-homocysteine biosynthesis in Actinomadura decatromicini

Class: Amino-acid biosynthesis. Proteins placed by automatic annotation (unreviewed entries).

Sub-pathway: L-homocysteine from S-adenosyl-L-homocysteine
Step 1 of 1: adenosylhomocysteinase (EC 3.13.2.1). Genes: ahcY (FXF68_07245, A0A5D3FX99), ahcY (FXF68_07240, A0A5D3FZU0)
  S-adenosyl-L-homocysteine + H2O = L-homocysteine + adenosine [RHEA:21708]
